Organism: Catenulispora acidiphila DSM 44928. Proteins placed by automatic annotation (unreviewed entries).

Sub-pathway: 7,8-diaminononanoate from 8-amino-7-oxononanoate (SAM route)
Step 1 of 1: adenosylmethionine--8-amino-7-oxononanoate transaminase (EC 2.6.1.62). Genes: bioA (Caci_5982, C7QF82)
  (8S)-8-amino-7-oxononanoate + S-adenosyl-L-methionine = S-adenosyl-4-methylsulfanyl-2-oxobutanoate + (7R,8S)-7,8-diammoniononanoate [RHEA:16861]

Sub-pathway: biotin from 7,8-diaminononanoate
Step 1 of 2: dethiobiotin synthase (EC 6.3.3.3). Genes: bioD (Caci_7723, C7QDV9)
  (7R,8S)-7,8-diammoniononanoate + CO2 + ATP = (4R,5S)-dethiobiotin + ADP + phosphate + 3 H(+) [RHEA:15805]
Step 2 of 2: biotin synthase (EC 2.8.1.6). Genes: bioB (Caci_4597, C7PXZ9), bioB (Caci_7724, C7QDW0)
  (4R,5S)-dethiobiotin + (sulfur carrier)-SH + 2 reduced [2Fe-2S]-[ferredoxin] + 2 S-adenosyl-L-methionine = (sulfur carrier)-H + biotin + 2 5'-deoxyadenosine + 2 L-methionine + 2 oxidized [2Fe-2S]-[ferredoxin] [RHEA:22060]

Pathway: biotin biosynthesis (cofactor biosynthesis) in Catenulispora acidiphila DSM 44928.
